Sphingolipid metabolism in Tyto alba

Class: Lipid metabolism. Proteins placed by automatic annotation (unreviewed entries).

Member: sphingomyelin phosphodiesterase (EC 3.1.4.12). Genes: N341_02503 (A0A093GS21)
  a sphingomyelin + H2O = phosphocholine + an N-acylsphing-4-enine + H(+) [RHEA:19253]
  an N-(acyl)-sphingosylphosphocholine + H2O = an N-acyl-sphingoid base + phosphocholine + H(+) [RHEA:45300]
  1-O-octadecyl-sn-glycero-3-phosphocholine + H2O = 1-O-octadecyl-sn-glycerol + phosphocholine + H(+) [RHEA:39923]
  a sphingosylphosphocholine + H2O = a sphingoid base + phosphocholine + H(+) [RHEA:45296]
  1-hexadecanoyl-sn-glycero-3-phosphocholine + H2O = 1-hexadecanoyl-sn-glycerol + phosphocholine + H(+) [RHEA:41119]
  N-(hexadecanoyl)-sphing-4-enine-1-phosphocholine + H2O = N-hexadecanoylsphing-4-enine + phosphocholine + H(+) [RHEA:45644]
  N-(15Z-tetracosenoyl)sphing-4-enine-1-phosphocholine + H2O = N-(15Z-tetracosenoyl)-sphing-4-enine + phosphocholine + H(+) [RHEA:45320]
  N-(tetracosanoyl)-sphing-4-enine-1-phosphocholine + H2O = N-tetracosanoyl-sphing-4-enine + phosphocholine + H(+) [RHEA:45324]
Member: ceramidase (EC 3.5.1.23). Genes: N341_07575 (A0A093FB13)
  an N-acylsphing-4-enine + H2O = sphing-4-enine + a fatty acid [RHEA:20856]
  N-(9Z-octadecenoyl)-sphing-4-enine + H2O = sphing-4-enine + (9Z)-octadecenoate [RHEA:41299]
  an N-acylsphinganine + H2O = sphinganine + a fatty acid [RHEA:33551]
Member. Genes: N341_05507 (A0A093EZP8), N341_01357 (A0A093FKX4), N341_10865 (A0A093G1V1), N341_08070 (A0A093H8B7)
  sphinganine + octadecanoyl-CoA = N-(octadecanoyl)-sphinganine + CoA + H(+) [RHEA:36547]
Member. Genes: N341_03699 (A0A093FBT1)
  N-(9Z-octadecenoyl)-sphing-4-enine + UDP-alpha-D-xylose = beta-D-xylosyl-(1<->1')-N-(9Z-octadecenoyl)-sphing-4-enine + UDP + H(+) [RHEA:70247]
  UDP-alpha-D-xylose + an N-acylsphing-4-enine = a beta-D-xylosyl-(1<->1')-N-acylsphing-4-enine + UDP + H(+) [RHEA:70243]
Other members. Genes: N341_00997 (A0A093F0D0), N341_12125 (A0A093F657)
